MapMan bin: Carbohydrate metabolism > sucrose metabolism > regulation of sucrose/starch partitioning > bifunctional 6-phosphofructo-2-kinase and fructose-2,6-bisphosphatase
Species: Zea mays
Database: MapMan bin assignment (PLAZA 5.0)
Identifier: 3.1.5.1
Parent bin: Carbohydrate metabolism > sucrose metabolism > regulation of sucrose/starch partitioning

Genes assigned to this bin (2):
- LOC103634503 (6-phosphofructo-2-kinase/fructose-2,6-bisphosphatase)
- LOC541911 (fructose-6-phosphate-2-kinase/fructose-2,6-bisphosphatase)
